Pathway: Sulfoquinovose metabolism - Cyanobium sp. NIES-981
KEGG pathway cyi00566
Organism: Cyanobium sp. NIES-981 (Prokaryotes > Bacteria > Cyanobacteriota > Cyanobium)
Projected from a reference pathway through KEGG orthologs, so not all of it need apply to this organism.

Sulfoquinovosyldiacylglycerol (SQDG) biosynthesis, glucose-1P => SQDG (module M01048, complete in this genome):
1. D-Glucose 1-phosphate => UDP-glucose. UTP + D-Glucose 1-phosphate <=> Diphosphate + UDP-glucose (R00289, EC 2.7.7.9). Catalysed by UTP---glucose-1-phosphate uridylyltransferase: CBM981_3163.
2. UDP-glucose => UDP-6-sulfoquinovose. UDP-glucose + Sulfite <=> UDP-6-sulfoquinovose + H2O (R05775, EC 3.13.1.1). Catalysed by UDP-sulfoquinovose synthase: sqdB (CBM981_2369).
3. UDP-6-sulfoquinovose + 1,2-Diacyl-sn-glycerol => Sulfoquinovosyldiacylglycerol. UDP-6-sulfoquinovose + 1,2-Diacyl-sn-glycerol <=> Sulfoquinovosyldiacylglycerol + UDP (R06867). Catalysed by sulfoquinovosyltransferase: CBM981_2370.

Modules complete in this genome:
  Sulfoquinovosyldiacylglycerol (SQDG) biosynthesis, glucose-1P => SQDG (M01048)
